Organism: Salegentibacter agarivorans. Proteins placed by automatic annotation (unreviewed entries).

Member: 3-deoxy-8-phosphooctulonate synthase (EC 2.5.1.55). Genes: SAMN04488033_1169 (A0A1I2MU62)
  D-arabinose 5-phosphate + phosphoenolpyruvate + H2O = 3-deoxy-alpha-D-manno-2-octulosonate-8-phosphate + phosphate [RHEA:14053]

Pathway: lipopolysaccharide biosynthesis (bacterial outer membrane biogenesis) in Salegentibacter agarivorans.
